Cysteine biosynthesis in Aureispira CCB-E

Genome GCF_031326345.1 (Bacteroidota); 6 of 8 orthologous groups present.

- CysN, Sulfate adenylyltransferase large subunit (COG2895; EC 2.7.7.4): QP953_RS01290 (WP_081909536.1, 418 aa)
- CysC, Adenylylsulfate kinase (COG0529; EC 2.7.1.25): QP953_RS01300 (WP_052596463.1, 198 aa)
- CysH, Phosphoadenylyl sulfate (PAPS) reductase (COG0175; EC 1.8.4.8): QP953_RS01295 (WP_052596461.1, 302 aa), QP953_RS05575 (WP_052593702.1, 234 aa)
- CysJ, Sulfite reductase alpha subunit (flavoprotein) (COG0369; EC 1.8.1.2): QP953_RS12820 (WP_309555344.1, 1048 aa), QP953_RS13100 (WP_309555378.1, 1049 aa)
- CysI, Sulfite reductase beta subunit (hemoprotein) (COG0155; EC 1.8.1.2): QP953_RS05555 (WP_309554239.1, 709 aa)
- CysK, Cysteine synthase (COG0031; EC 2.5.1.47): QP953_RS27100 (WP_052599226.1, 454 aa)
Not found in this genome: MET3 (COG2046), CysE (COG1045)
